Organism: Humulus lupulus
Source: HopCyc enzyme list, placed on PMN pathways by enzyme name (computationally predicted pathway/genome database)

Steps:
1. L-serine <=> D-serine (EC 5.1.1.10, 5.1.1.18)
   enzyme: serine racemase, encoded by 001154F.G39, 001767F.G16, 001767F.G18
2. D-serine => 2-aminoprop-2-enoate + H2O
   enzyme: D-serine ammonia-lyase (pyruvate-forming), encoded by 001154F.G39, 001767F.G16, 001767F.G18
3. 2-aminoprop-2-enoate => 2-iminopropanoate (spontaneous)
4. 2-iminopropanoate + H2O => pyruvate + ammonium (EC 3.5.99.10; spontaneous)
   enzyme: 2-iminopropanoate deaminase, encoded by 001514F.G19

Genes (4): 001154F.G39, 001767F.G16, 001767F.G18, 001514F.G19

Pathway name: D-serine metabolism

Identifier: PWY-6196
Synonyms: serine racemization; D serine biosynthesis
Pathway class: D-Amino Acid Degradation; Other Amino Acid Biosynthesis
Sub-pathways: D-serine degradation
Linked pathways: L-serine -> L-serine biosynthesis I
Evidence in the reference record: experimental
References: PMID 19249065

Summary (from the reference record of this pathway):
D-Amino acids are synthesized by amino acid racemases that catalyze the racemization of L- and D-amino acids, and a number of the enzymes such as alanine, aspartate, glutamate, serine, and phenylalanine racemase have been isolated and their genes cloned from microorganisms. Serine racemase is a unique enzyme discovered in eukaryotes, which requires pyridoxal 5-phosphate (PLP) as a coenzyme [PMID 19249065]. In plants, a number of D-amino acids such as D-alanine, D-aspartate, and D-glutamate were detected in pea seedlings barley grain, blossoms of hops and tobacco leaves.
